A KEGG organism pathway
Organism: Acinetobacter lanii (Prokaryotes > Bacteria > other Gammaproteobacteria > Acinetobacter)
Projected from a reference pathway through KEGG orthologs, so not all of it need apply to this organism.

Interactions and regulation (reference wiring, genes placed by orthology):
- Key: -> activation, -| inhibition, => induced expression, =| repressed expression, --- binding, -+- dissociation, ..> indirect effect, -/- lost interaction, ... state change.
- G8D99_06425 [iscS]/G8D99_07220 [iscS] -> G8D99_00480 [TST]
- G8D99_06425 [iscS]/G8D99_07220 [iscS] -> tusA/G8D99_05370 [tusA]
- tusA/G8D99_05370 [tusA] -> tusD
- tusD -> G8D99_07570 [tusE]
- G8D99_07570 [tusE] -> mnmA (binding/association)
- G8D99_06425 [iscS]/G8D99_07220 [iscS] -> G8D99_05800 [moeB]

Genes:
- G8D99_06425: cysteine desulfurase [K04487; EC 2.8.1.7]
- G8D99_07220: IscS subfamily cysteine desulfurase [K04487; EC 2.8.1.7]
- G8D99_00480: sulfurtransferase [K01011; EC 2.8.1.1, 2.8.1.2]
- tusA (G8D99_01560): sulfurtransferase TusA [K04085; EC 2.8.1.-]
- G8D99_05370: sulfurtransferase TusA family protein [K04085; EC 2.8.1.-]
- tusD (G8D99_07585): sulfurtransferase complex subunit TusD [K07235; EC 2.8.1.-]
- [EC:2.8.1.-]
- G8D99_07570: TusE/DsrC/DsvC family sulfur relay protein [K11179; EC 2.8.1.-]
- mnmA (G8D99_04995): tRNA 2-thiouridine(34) synthase MnmA [K00566; EC 2.8.1.13]
- G8D99_08295: molybdenum cofactor biosynthesis protein MoaE [K03635; EC 2.8.1.12]
- moaA (G8D99_08305): GTP 3',8-cyclase MoaA [K03639; EC 4.1.99.22]
- G8D99_05800: HesA/MoeB/ThiF family protein [K21029; EC 2.7.7.80]
- G8D99_08290: bifunctional molybdenum cofactor biosynthesis protein MoaC/MoaB [K03637; EC 4.6.1.17]
- thiS (G8D99_05355): sulfur carrier protein ThiS [K03154]

The pathway described above: Sulfur relay system - Acinetobacter lanii
KEGG pathway alj04122
Class: Genetic Information Processing > Folding, sorting and degradation

Ubiquitin and ubiquitin-like proteins (Ubls) are signalling messengers that control many cellular functions, such as cell proliferation, apoptosis, and DNA repair. It is suggested that Ub-protein modification evolved from prokaryotic sulfurtransfer systems. Molybdenum cofactor (Moco) and thiamin are sulfur-containing cofactors whose biosynthesis includes a key sulfur transfer step that uses unique sulfur carrier proteins, MoaD and ThiS. Ubiquitin, MoaD, and ThiS are all structurally related proteins whose C-termini are activated through adenylation by homologous E1-like enzymes. s2T biosynthesis may share similar chemistry with Moco and thiamin synthesis. In Saccharomyces cerevisiae, Urm1 and Uba4 function as part of a ubl protein conjugation system, though they have sequence homology to bacterial sulfur-transfer enzymes and the ability to function in sulfur transfer.
